A KEGG organism pathway
Organism: Paucilactobacillus oligofermentans (Prokaryotes > Bacteria > Bacilli > Paucilactobacillus)
The steps and any description are KEGG's general ones. This genome's genes are matched to them by orthology.

Reactions
* 3-Dehydroquinate <=> 3-Dehydroshikimate. 3-Dehydroquinate <=> 3-Dehydroshikimate + H2O (R03084, EC 4.2.1.10). Catalysed by 3-dehydroquinate dehydratase I: LACOL_0283.
* N-(5-Phospho-D-ribosyl)anthranilate <=> 1-(2-Carboxyphenylamino)-1-deoxy-D-ribulose 5-phosphate (R03509, EC 5.3.1.24). Catalysed by phosphoribosylanthranilate isomerase: LACOL_1022.

Name of this pathway: Phenylalanine, tyrosine and tryptophan biosynthesis - Paucilactobacillus oligofermentans
KEGG pathway lol00400
Class: Metabolism > Amino acid metabolism
